A KEGG organism pathway
Organism: Pseudomonas marginalis (Prokaryotes > Bacteria > other Gammaproteobacteria > Pseudomonas)
Genes are placed on KEGG's reference pathway by orthology. The organism may not use every step.
Only part of this genome's gene assignments is listed here.

Reactions
Geranoyl-CoA => 3-(4-Methylpent-3-en-1-yl)pent-2-enedioyl-CoA. ATP + Geranoyl-CoA + HCO3- <=> ADP + Orthophosphate + 3-(4-Methylpent-3-en-1-yl)pent-2-enedioyl-CoA (R03494, EC 6.4.1.5). Catalysed by geranyl-CoA carboxylase beta subunit: atuC (U0037_22045).
3-Hydroxy-3-(4-methylpent-3-en-1-yl)glutaryl-CoA => 7-Methyl-3-oxo-6-octenoyl-CoA. 3-Hydroxy-3-(4-methylpent-3-en-1-yl)glutaryl-CoA <=> 7-Methyl-3-oxo-6-octenoyl-CoA + Acetate (R08090, EC 4.1.3.4). Catalysed by hydroxymethylglutaryl-CoA lyase: U0037_07070.
(2E)-5-Methylhexa-2,4-dienoyl-CoA => 3-Hydroxy-5-methylhex-4-enoyl-CoA. (2E)-5-Methylhexa-2,4-dienoyl-CoA + H2O <=> 3-Hydroxy-5-methylhex-4-enoyl-CoA (R08093, EC 4.2.1.17). Catalysed by 3-hydroxyacyl-CoA dehydrogenase / enoyl-CoA hydratase / 3-hydroxybutyryl-CoA epimerase / enoyl-CoA isomerase: fadB (U0037_07750).
3-Hydroxy-5-methylhex-4-enoyl-CoA => 5-Methyl-3-oxo-4-hexenoyl-CoA. 3-Hydroxy-5-methylhex-4-enoyl-CoA + NAD+ <=> 5-Methyl-3-oxo-4-hexenoyl-CoA + NADH + H+ (R08094, EC 1.1.1.35). Catalysed by 3-hydroxyacyl-CoA dehydrogenase / enoyl-CoA hydratase / 3-hydroxybutyryl-CoA epimerase / enoyl-CoA isomerase: fadB.
cis-2-Methyl-5-isopropylhexa-2,5-dienoyl-CoA => 3-Hydroxy-2,6-dimethyl-5-methylene-heptanoyl-CoA. cis-2-Methyl-5-isopropylhexa-2,5-dienoyl-CoA + H2O <=> 3-Hydroxy-2,6-dimethyl-5-methylene-heptanoyl-CoA (R06411, EC 4.2.1.17). Catalysed by 3-hydroxyacyl-CoA dehydrogenase / enoyl-CoA hydratase / 3-hydroxybutyryl-CoA epimerase / enoyl-CoA isomerase: fadB.
trans-2-Methyl-5-isopropylhexa-2,5-dienoyl-CoA => 3-Hydroxy-2,6-dimethyl-5-methylene-heptanoyl-CoA. trans-2-Methyl-5-isopropylhexa-2,5-dienoyl-CoA + H2O <=> 3-Hydroxy-2,6-dimethyl-5-methylene-heptanoyl-CoA (R06412, EC 4.2.1.17). Catalysed by 3-hydroxyacyl-CoA dehydrogenase / enoyl-CoA hydratase / 3-hydroxybutyryl-CoA epimerase / enoyl-CoA isomerase: fadB.
Citronellyl-CoA => Geranoyl-CoA. Citronellyl-CoA + Acceptor <=> Geranoyl-CoA + Reduced acceptor (R08089, EC 1.3.99.-). Catalysed by citronellyl-CoA dehydrogenase: atuD (U0037_22050).

The pathway described above: Pinene, camphor and geraniol degradation - Pseudomonas marginalis
KEGG pathway pmab00907
Class: Metabolism > Metabolism of terpenoids and polyketides
